One subsystem of Gut microbiome atlas model msp_1026, a genome-scale metabolic model of unclassified Alistipes (metagenomic species pangenome msp_1026): 12 reactions.
The model file names no subsystems; reactions are grouped by the subsystem or pathway that their identifiers have in BiGG, VMH, KEGG or MetaCyc, so a group may be only a fragment of its pathway.

1. (R)-Mevalonate:NAD+ oxidoreductase (CoA-acetylating), EC 1.1.1.88
   2 NAD + CoA + Mevalonic acid <=> 2 NADH + 2 H+ + HMG-CoA  (cytosol)

2. ATP:(R)-5-phosphomevalonate phosphotransferase, EC 2.7.4.2
   ATP + 5-phosphomevalonate <=> ADP + 5-diphosphomevalonate  (cytosol)

3. ATP:(R)-5-diphosphomevalonate carboxy-lyase (dehydrating), EC 4.1.1.33
   ATP + 5-diphosphomevalonate => ADP + Phosphate + CO2 + Isopentenyldiphosphate  (cytosol)

4. Isopentenyl-diphosphate delta3-delta2-isomerase, EC 5.3.3.2
   Isopentenyldiphosphate <=> DMAPP  (cytosol)

5. Dimethylallyl-diphosphate:isopentenyl-diphosphate, EC 2.5.1.1, 2.5.1.10, 2.5.1.29
   Isopentenyldiphosphate + DMAPP => PPi + Geranyldiphosphate  (cytosol)

6. Geranyl-diphosphate:isopentenyl-diphosphate geranyltrans-transferase, EC 2.5.1.1, 2.5.1.10, 2.5.1.29
   Isopentenyldiphosphate + Geranyldiphosphate => PPi + Farnesyldiphosphate  (cytosol)

7. trans,trans-Farnesyl-diphosphate:isopentenyl-diphosphate, EC 2.5.1.29
   Isopentenyldiphosphate + Farnesyldiphosphate => PPi + Geranylgeranyl diphosphate  (cytosol)

8. decaprenyl synthase, EC 2.5.1.91
   7 Isopentenyldiphosphate + Farnesyldiphosphate => 7 PPi + all trans Decaprenyl diphosphate  (cytosol)

9. di-trans,poly-cis-Decaprenyl-diphosphate:isopentenyl-diphosphate, EC 2.5.1.31
   7 Isopentenyldiphosphate + trans,trans,cis-Geranylgeranyl diphosphate => 7 PPi + Bactoprenyl diphosphate  (cytosol)

10. ATP: 4-(Cytidine 5'-diphospho)-2-C-methyl-D-erythritol, EC 2.7.1.148
   ATP + 4--cytidine5-diphospho-2-C-methyl-D-erythritol <=> ADP + 2-phospho-4--cytidine5-diphospho-2-C-methyl-D-erythritol  (cytosol)

11. 2-Phospho-4-(cytidine 5'-diphospho)-2-C-methyl-D-erythritol, EC 4.6.1.12
   CMP + 2-C-methyl-D-erythritol2-4-cyclodiphosphate => 2-phospho-4--cytidine5-diphospho-2-C-methyl-D-erythritol  (cytosol)

12. (E)-4-hydroxy-3-methylbut-2-en-1-yl-diphosphate:oxidized ferredoxinoxidoreductase (hydrating), EC 1.17.7.1
   2-C-methyl-D-erythritol2-4-cyclodiphosphate + 2 Reducedferredoxin <=> H2O + 1-Hydroxy-2-methyl-2-butenyl 4-diphosphate + 2 Oxidizedferredoxin  (cytosol)

Subsystem: Terpenoid backbone biosynthesis